Organism: Herbinix luporum. Proteins placed by automatic annotation (unreviewed entries).

Member: phosphopentomutase (EC 5.4.2.7). Genes: deoB (SD1D_0175, A0A0K8J2Z9)
  alpha-D-ribose 1-phosphate = D-ribose 5-phosphate [RHEA:18793]
  2-deoxy-alpha-D-ribose 1-phosphate = 2-deoxy-D-ribose 5-phosphate [RHEA:27658]

Pathway: 5-phospho-alpha-D-ribose 1-diphosphate biosynthesis (metabolic intermediate biosynthesis) in Herbinix luporum.
